Glycolysis/gluconeogenesis in Peptoniphilus duerdenii ATCC BAA 1640
Subsystem of AGORA2 Peptoniphilus duerdenii ATCC BAA 1640, a genome-scale metabolic model of Peptoniphilus duerdenii ATCC BAA 1640, version 2.01. It holds 14 reactions and 12 genes.
Reactions are grouped by the subsystem they have in other AGORA2 strains.

- D-Glycerate 2-phosphate <=> H2O + Phosphoenolpyruvate in the cytoplasm. Enolase (EC 4.2.1.11), encoded by HMPREF9225_RS01970.
- GTP + Oxaloacetate <=> CO2 + GDP + Phosphoenolpyruvate in the cytoplasm. phosphoenolpyruvate carboxykinase (GTP) (EC 4.1.1.32), no gene assigned.
- ADP + H+ + Phosphoenolpyruvate => ATP + Pyruvate in the cytoplasm. Pyruvate Kinase (EC 2.7.1.40), encoded by HMPREF9225_RS03890.
- L-lactate + NAD+ <=> H+ + NADH + Pyruvate in the cytoplasm. L-Lactate Dehydrogenase (EC 1.1.1.27), encoded by HMPREF9225_RS05690.
- ATP + H2O + Pyruvate => AMP + 2 H+ + Phosphoenolpyruvate + phosphate in the cytoplasm. phosphoenolpyruvate synthase (EC 2.7.9.2), encoded by HMPREF9225_RS08890.
- ATP + D-Fructose 1-phosphate => ADP + D-Fructose 1,6-bisphosphate + H+ in the cytoplasm. fructose-1-phosphate kinase (EC 2.7.1.56), encoded by unknown gene and HMPREF9225_RS08530.
- D-Fructose 1,6-bisphosphate <=> Dihydroxyacetone phosphate + Glyceraldehyde 3-phosphate in the cytoplasm. Fructose-Bisphosphate Aldolase (EC 4.1.2.13), encoded by HMPREF9225_RS03390.
- Dihydroxyacetone phosphate <=> Glyceraldehyde 3-phosphate in the cytoplasm. Triose-Phosphate Isomerase (EC 5.3.1.1), encoded by HMPREF9225_RS01965.
- Glyceraldehyde 3-phosphate + NAD+ + phosphate <=> 3-Phospho-D-glyceroyl phosphate + H+ + NADH in the cytoplasm. Glyceraldehyde-3-Phosphate Dehydrogenase (EC 1.2.1.12, 1.2.1.59), encoded by HMPREF9225_RS01955.
- 3-Phospho-D-glycerate + ATP <=> 3-Phospho-D-glyceroyl phosphate + ADP in the cytoplasm. Phosphoglycerate Kinase (EC 2.7.2.3), encoded by HMPREF9225_RS01960.
- D-Fructose 1,6-bisphosphate + H2O => D-Fructose 6-phosphate + phosphate in the cytoplasm. Fructose-Bisphosphatase (EC 3.1.3.11), encoded by HMPREF9225_RS07120.
- ATP + D-Fructose 6-phosphate => ADP + D-Fructose 1,6-bisphosphate + H+ in the cytoplasm. Phosphofructokinase (EC 2.7.1.11), encoded by HMPREF9225_RS00850.
- ATP + D-Tagatose 6-phosphate => ADP + H+ + D-Tagatose 1,6-biphosphate in the cytoplasm. Phosphofructokinase (EC 2.7.1.11), encoded by (HMPREF9225_RS08530 and unknown gene) or HMPREF9225_RS00850.
- D-Glycerate 2-phosphate <=> 3-Phospho-D-glycerate in the cytoplasm. Phosphoglycerate Mutase (EC 5.4.2.1, 5.4.2.11, 5.4.2.12), encoded by HMPREF9225_RS05170.